# Chloroalkane and chloroalkene degradation - Streptomyces lividans
KEGG pathway slv00625
Organism: Streptomyces lividans (Prokaryotes > Bacteria > Actinomycetota > Streptomyces)
The steps and any description are KEGG's general ones. This genome's genes are matched to them by orthology.
Class: Metabolism > Xenobiotics biodegradation and metabolism

## Reactions
Formaldehyde => Formate. Formaldehyde + NAD+ + H2O <=> Formate + NADH + H+ (R00604, EC 1.2.1.46). Catalysed by glutathione-independent formaldehyde dehydrogenase: fdhA (SLIV_18130).
Chloroacetaldehyde => Chloroacetic acid. Chloroacetaldehyde + NAD+ + H2O <=> Chloroacetic acid + NADH + H+ (R05286, EC 1.2.1.3). Catalysed by aldehyde dehydrogenase (NAD+): SLIV_03580, SLIV_13810, SLIV_20670, SLIV_29210.
Chloroacetic acid => Glycolate. Chloroacetic acid + H2O <=> Glycolate + Hydrochloric acid (R05287, EC 3.8.1.2, 3.8.1.3). Catalysed by 2-haloacid dehalogenase: SLIV_35920; haloacetate dehalogenase: SLIV_03270, SLIV_33425.
trans-3-Chloro-2-propene-1-ol => trans-3-Chloroallyl aldehyde. trans-3-Chloro-2-propene-1-ol + NAD+ <=> trans-3-Chloroallyl aldehyde + NADH + H+ (R05233, EC 1.1.1.1). Catalysed by S-(hydroxymethyl)glutathione dehydrogenase / alcohol dehydrogenase: SLIV_29215; alcohol dehydrogenase, propanol-preferring: SLIV_02495, SLIV_36900.
trans-3-Chloroallyl aldehyde => trans-3-Chloroacrylic acid. trans-3-Chloroallyl aldehyde + H2O <=> trans-3-Chloroacrylic acid + 2 H+ (R05237, EC 1.2.1.3). Catalysed by aldehyde dehydrogenase (NAD+): SLIV_03580, SLIV_13810, SLIV_20670, SLIV_29210.
cis-3-Chloro-2-propene-1-ol => cis-3-Chloroallyl aldehyde. cis-3-Chloro-2-propene-1-ol + NAD+ <=> cis-3-Chloroallyl aldehyde + NADH + H+ (R05234, EC 1.1.1.1). Catalysed by S-(hydroxymethyl)glutathione dehydrogenase / alcohol dehydrogenase: SLIV_29215; alcohol dehydrogenase, propanol-preferring: SLIV_02495, SLIV_36900.
cis-3-Chloroallyl aldehyde => cis-3-Chloroacrylic acid. cis-3-Chloroallyl aldehyde + H2O <=> cis-3-Chloroacrylic acid + 2 H+ (R05238, EC 1.2.1.3). Catalysed by aldehyde dehydrogenase (NAD+): SLIV_03580, SLIV_13810, SLIV_20670, SLIV_29210.
